L-leucine biosynthesis in Maribacter aurantiacus

Class: Amino-acid biosynthesis. Proteins placed by automatic annotation (unreviewed entries).

Sub-pathway: L-leucine from 3-methyl-2-oxobutanoate
Step 2 of 4: 3-isopropylmalate dehydratase (EC 4.2.1.33). Genes: leuC (FEK29_10790, A0A5R8M576), leuD (FEK29_10785, A0A5R8M587)
  (2R,3S)-3-isopropylmalate = (2S)-2-isopropylmalate [RHEA:32287]
Step 3 of 4: 3-isopropylmalate dehydrogenase (EC 1.1.1.85). Genes: leuB (FEK29_10775, A0A5R8M5F0), leuB (FEK29_09515, A0A5R8M5Z3)
  (2R,3S)-3-isopropylmalate + NAD(+) = 4-methyl-2-oxopentanoate + CO2 + NADH [RHEA:32271]
Step 4 of 4: branched-chain-amino-acid transaminase (EC 2.6.1.42). Genes: FEK29_06000 (A0A5R8M7Y1)
  L-isoleucine + 2-oxoglutarate = (S)-3-methyl-2-oxopentanoate + L-glutamate [RHEA:24801]
  L-valine + 2-oxoglutarate = 3-methyl-2-oxobutanoate + L-glutamate [RHEA:24813]
  L-leucine + 2-oxoglutarate = 4-methyl-2-oxopentanoate + L-glutamate [RHEA:18321]
